# Iglv3
Organism: Mus musculus (translated from human by orthology)
Identifier: A0A0B4J1K5

Regulation collected from pathway and interaction resources:
- Foxp3 (Forkhead box protein P3) regulates transcription of Iglv3 [HTRIdb; PMID 20554955]